Organism: Treponema denticola ATCC 35405, genome GCF_000008185.1 (Spirochaetota); 5 of 8 orthologous groups of one pathway present.

- NtpA, Archaeal/vacuolar-type H+-ATPase catalytic subunit A/Vma1 (COG1155; EC 7.1.2.2): TDE_RS08065 (WP_002669362.1, 589 aa)
- NtpB, Archaeal/vacuolar-type H+-ATPase subunit B/Vma2 (COG1156; EC 7.1.2.2): TDE_RS08060 (WP_002669361.1, 431 aa)
- NtpI, Archaeal/vacuolar-type H+-ATPase subunit I/STV1 (COG1269; EC 7.1.2.2): TDE_RS08050 (WP_245522408.1, 566 aa)
- NtpE, Archaeal/vacuolar-type H+-ATPase subunit E/Vma4 (COG1390; EC 7.1.2.2): TDE_RS06620 (WP_002678965.1, 205 aa)
- NtpD, Archaeal/vacuolar-type H+-ATPase subunit D/Vma8 (COG1394; EC 7.1.2.2): TDE_RS08055 (WP_002679385.1, 204 aa)
Not found in this genome: NtpF (COG1436), NtpC (COG1527), NtpH (COG2811)

Pathway or system: A/V-type ATP synthase.
